superpathway of purine nucleotides de novo biosynthesis I

Organism: Kalanchoe laxiflora
Source: KlaxifloraCyc enzyme list, placed on PMN pathways by enzyme name (computationally predicted pathway/genome database)

Reactions in order:
[5-aminoimidazole ribonucleotide biosynthesis I]
1. 5-phospho-α-D-ribose 1-diphosphate + L-glutamine + H2O => 5-phospho-β-D-ribosylamine + diphosphate + L-glutamate (EC 2.4.2.14; PRPPAMIDOTRANS-RXN)
   enzyme: amidophosphoribosyltransferase, encoded by Kalax.1150s0013, Kalax.0377s0020, Kalax.0826s0007, Kalax.0873s0007
2. 5-phospho-β-D-ribosylamine + ATP + glycine => H+ + ADP + phosphate + N1-(5-phospho-β-D-ribosyl)glycinamide (EC 6.3.4.13; GLYRIBONUCSYN-RXN)
   no enzyme is linked to this step in the database
3. an N10-formyltetrahydrofolate + N1-(5-phospho-β-D-ribosyl)glycinamide => a tetrahydrofolate + N2-formyl-N1-(5-phospho-β-D-ribosyl)glycinamide + H+ (EC 2.1.2.2; GART-RXN)
   enzyme: phosphoribosylglycinamide formyltransferase, encoded by Kalax.0314s0032, Kalax.0573s0017
4. ATP + N2-formyl-N1-(5-phospho-β-D-ribosyl)glycinamide + L-glutamine + H2O => H+ + L-glutamate + ADP + phosphate + 2-(formamido)-N1-(5-phospho-β-D-ribosyl)acetamidine (EC 6.3.5.3; FGAMSYN-RXN)
   enzyme: phosphoribosylformylglycinamide synthetase, encoded by Kalax.0355s0012, Kalax.0069s0053
5. ATP + 2-(formamido)-N1-(5-phospho-β-D-ribosyl)acetamidine => H+ + ADP + phosphate + 5-amino-1-(5-phospho-β-D-ribosyl)imidazole (EC 6.3.3.1; AIRS-RXN)
   enzyme: phosphoribosylformylglycinamide cyclo-ligase, encoded by Kalax.0039s0034, Kalax.0040s0067
[inosine-5'-phosphate biosynthesis II]
6. 5-amino-1-(5-phospho-β-D-ribosyl)imidazole + CO2 <=> 2 H+ + 5-amino-1-(5-phospho-D-ribosyl)imidazole-4-carboxylate (EC 4.1.1.21; AIRCARBOXY-RXN)
   enzyme: phosphoribosylaminoimidazole carboxylase, encoded by Kalax.0041s0053, Kalax.0009s0287
7. ATP + 5-amino-1-(5-phospho-D-ribosyl)imidazole-4-carboxylate + L-aspartate => H+ + ADP + phosphate + 5'-phosphoribosyl-4-(N-succinocarboxamide)-5-aminoimidazole (EC 6.3.2.6; SAICARSYN-RXN)
   enzyme: phosphoribosylaminoimidazole-succinocarboxamide synthase, encoded by Kalax.0044s0101, Kalax.0103s0014, Kalax.0679s0015
8. 5'-phosphoribosyl-4-(N-succinocarboxamide)-5-aminoimidazole => fumarate + 5-amino-1-(5-phospho-D-ribosyl)imidazole-4-carboxamide (EC 4.3.2.2; AICARSYN-RXN)
   enzyme: 5'-phosphoribosyl-4-(N-succinocarboxamide)-5-aminoimidazole lyase, encoded by Kalax.0527s0003, Kalax.0034s0084, Kalax.0091s0103, Kalax.0072s0042
9. an N10-formyltetrahydrofolate + 5-amino-1-(5-phospho-D-ribosyl)imidazole-4-carboxamide => a tetrahydrofolate + 5-formamido-1-(5-phospho-D-ribosyl)-imidazole-4-carboxamide (EC 2.1.2.3; AICARTRANSFORM-RXN)
   enzyme: AICAR transformylase, encoded by Kalax.0250s0048, Kalax.0530s0011, Kalax.0205s0032
10. 5-formamido-1-(5-phospho-D-ribosyl)-imidazole-4-carboxamide => IMP + H2O (EC 3.5.4.10; IMPCYCLOHYDROLASE-RXN)
   enzyme: IMP cyclohydrolase, encoded by Kalax.0250s0048, Kalax.0530s0011, Kalax.0205s0032
[guanosine ribonucleotides de novo biosynthesis]
11. IMP + H2O + NAD+ <=> XMP + NADH + H+ (EC 1.1.1.205; IMP-DEHYDROG-RXN)
   enzyme: inosine 5'-monophosphate dehydrogenase, encoded by Kalax.0034s0103, Kalax.0037s0026
12. XMP + H2O + L-glutamine + ATP => 2 H+ + L-glutamate + GMP + diphosphate + AMP (EC 6.3.5.2; GMP-SYN-GLUT-RXN)
   enzyme: xanthosine-5'-phosphate:L-glutamine amido-ligase (AMP-forming), encoded by Kalax.0057s0149, Kalax.0006s0008
13. ATP + GMP <=> ADP + GDP (EC 2.7.4.8; GUANYL-KIN-RXN)
   enzyme: guanylate kinase, encoded by Kalax.0100s0051, Kalax.0228s0035, Kalax.0169s0004, Kalax.0131s0007, Kalax.0123s0042, Kalax.0030s0032
14. ATP + GDP => ADP + GTP (EC 2.7.4.6; GDPKIN-RXN)
   no enzyme is linked to this step in the database
[guanosine deoxyribonucleotides de novo biosynthesis I]
15. GDP + a reduced thioredoxin => dGDP + an oxidized thioredoxin + H2O (EC 1.17.4.1; GDPREDUCT-RXN)
   enzyme: ribonucleoside-diphosphate reductase, encoded by Kalax.0032s0140, Kalax.1255s0002, Kalax.0064s0112, Kalax.0016s0092, Kalax.0007s0134, Kalax.0210s0035
16. ATP + dGDP => ADP + dGTP (EC 2.7.4.6; DGDPKIN-RXN)
   no enzyme is linked to this step in the database
[adenosine ribonucleotides de novo biosynthesis]
17. L-aspartate + IMP + GTP => adenylosuccinate + phosphate + GDP + 2 H+ (EC 6.3.4.4; ADENYLOSUCCINATE-SYNTHASE-RXN)
   enzyme: adenylosuccinate synthetase, encoded by Kalax.1086s0003, Kalax.0483s0029, Kalax.0483s0030, Kalax.0527s0035, Kalax.0593s0004, Kalax.1885s0001, Kalax.2103s0001
18. adenylosuccinate => AMP + fumarate (EC 4.3.2.2; AMPSYN-RXN)
   enzyme: adenylosuccinate lyase, encoded by Kalax.0527s0003, Kalax.0034s0084, Kalax.0091s0103, Kalax.0072s0042
19. ATP + AMP <=> 2 ADP (EC 2.7.4.3; ADENYL-KIN-RXN)
   enzyme: adenylate kinase, encoded by Kalax.0029s0101, Kalax.0002s0095, Kalax.0298s0059, Kalax.0134s0034, Kalax.0314s0005, Kalax.0260s0039, Kalax.0410s0028, Kalax.0294s0012, Kalax.0041s0110, Kalax.0942s0005, Kalax.0658s0019, Kalax.0138s0039, Kalax.0345s0008, Kalax.1916s0002, Kalax.0337s0030, Kalax.0935s0002, Kalax.0062s0036, Kalax.0279s0008, Kalax.0745s0011, Kalax.0949s0017, Kalax.0347s0035, Kalax.0029s0004
[adenosine deoxyribonucleotides de novo biosynthesis I]
20. ADP + a reduced thioredoxin => dADP + an oxidized thioredoxin + H2O (EC 1.17.4.1; ADPREDUCT-RXN)
21. ATP + dADP => ADP + dATP (EC 2.7.4.6; DADPKIN-RXN)
   no enzyme is linked to this step in the database

Genes (67): Kalax.1150s0013, Kalax.0377s0020, Kalax.0826s0007, Kalax.0873s0007, Kalax.0314s0032, Kalax.0573s0017, Kalax.0355s0012, Kalax.0069s0053, Kalax.0039s0034, Kalax.0040s0067, Kalax.0041s0053, Kalax.0009s0287, Kalax.0044s0101, Kalax.0103s0014, Kalax.0679s0015, Kalax.0527s0003, Kalax.0034s0084, Kalax.0091s0103, Kalax.0072s0042, Kalax.0250s0048, Kalax.0530s0011, Kalax.0205s0032, Kalax.0034s0103, Kalax.0037s0026, Kalax.0057s0149, Kalax.0006s0008, Kalax.0100s0051, Kalax.0228s0035, Kalax.0169s0004, Kalax.0131s0007, Kalax.0123s0042, Kalax.0030s0032, Kalax.0032s0140, Kalax.1255s0002, Kalax.0064s0112, Kalax.0016s0092, Kalax.0007s0134, Kalax.0210s0035, Kalax.1086s0003, Kalax.0483s0029, Kalax.0483s0030, Kalax.0527s0035, Kalax.0593s0004, Kalax.1885s0001, Kalax.2103s0001, Kalax.0029s0101, Kalax.0002s0095, Kalax.0298s0059, Kalax.0134s0034, Kalax.0314s0005, Kalax.0260s0039, Kalax.0410s0028, Kalax.0294s0012, Kalax.0041s0110, Kalax.0942s0005, Kalax.0658s0019, Kalax.0138s0039, Kalax.0345s0008, Kalax.1916s0002, Kalax.0337s0030, Kalax.0935s0002, Kalax.0062s0036, Kalax.0279s0008, Kalax.0745s0011, Kalax.0949s0017, Kalax.0347s0035, Kalax.0029s0004

Identifier: PWY-841
Synonyms: purine biosynthesis 2
Pathway class: Purine Nucleotide De Novo Biosynthesis
Sub-pathways: guanosine deoxyribonucleotides de novo biosynthesis I; guanosine ribonucleotides de novo biosynthesis; adenosine ribonucleotides de novo biosynthesis; inosine-5'-phosphate biosynthesis II; 5-aminoimidazole ribonucleotide biosynthesis I
Linked pathways: glycine -> glycine biosynthesis I
Evidence in the reference record: computational

Summary (from the reference record of this pathway):
Purine nucleotides participate in many aspects of cellular metabolism including the structure of DNA and RNA, serving as enzyme cofactors, functioning in cellular signaling, acting as phosphate group donors, and generating cellular energy. Maintenance of the proper balance of intracellular pools of these nucleotides is critical to normal function. This occurs through a combination of de novo biosynthesis and salvage pathways for pre-existing purine bases, nucleosides and nucleotides. The de novo biosynthetic pathway for purine nucleotides is highly conserved among organisms, but its regulation and the organization of the genes encoding the enzymes vary. This fourteen step pathway contains ten steps that branch at IMP to form AMP and GMP, each in two steps. Regulation of the pathway has been well studied in microbes such as Escherichia coli, Bacillus subtilis and Saccharomyces cerevisiae, but little is known about its regulation in higher eukaryotes (metazoa and plants [PMID 8938402]). The pathway appears to vary in archaea [PMID 9150241]. Some organisms, such as the mycoplasmas, do not biosynthesize purine and pyrimidine bases de novo and must rely on salvage pathways [PMID 11737647]. In Saccharomyces cerevisiae regulation of the pathway occurs at both the enzyme level as shown in this pathway, and at the genetic level. For example, at the genetic level positive-acting regulatory proteins Bas1 and Pho2 and biosynthetic intermediates 5'-phosphoribosyl-4-(N-succinocarboxamide)-5-aminoimidazole and/or 5-amino-1-(5-phospho-D-ribosyl)imidazole-4-carboxamide are required to derepress ADE gene expression. Reviewed in [PMID 17052198] and [PMID 1574589].
